A KEGG organism pathway
Organism: Vibrio alginolyticus (Prokaryotes > Bacteria > other Gammaproteobacteria > Vibrio)
The steps and any description are KEGG's general ones. This genome's genes are matched to them by orthology.

Interactions and regulation (reference wiring, genes placed by orthology):
* Key: -> activation, -| inhibition, => induced expression, =| repressed expression, --- binding, -+- dissociation, ..> indirect effect, -/- lost interaction, ... state change.
* Orthophosphate is linked to N646_2725 [phoR] (relation type not given)
* N646_2725 [phoR] -> N646_2724 [phoB] (phosphorylation)
* N646_2724 [phoB] => N646_1271 [ALP]
* Nitrate/Nitrite is linked to N646_3918 [narQ] (relation type not given)
* N646_3918 [narQ] -> N646_3919 [narP]; N646_0988 [narL] (phosphorylation)
* N646_0988 [narL] =| N646_1929 [frdA]; N646_1930 [frdB]; N646_1931 [frdC]; N646_1932 [frdD]
* Potassium cation is linked to N646_2345 [envZ] (relation type not given)
* N646_2345 [envZ] -> N646_2344 [ompR] (phosphorylation)
* N646_2344 [ompR] => N646_3365 [ompF]
* D-Glucose 6-phosphate is linked to N646_4345 [uhpC] (relation type not given)
* N646_4345 [uhpC] -> N646_4343 [uhpB]
* N646_3851 [rstB] -> N646_3852 [rstA] (phosphorylation)
* N646_3286 [creC] -> N646_3287 [creB] (phosphorylation)
* N646_1640 [csrA] => N646_0419 [barA]/N646_1660 [barA]
* N646_0419 [barA]/N646_1660 [barA] -> N646_1028 [uvrY] (phosphorylation)
* Trimethylamine N-oxide is linked to N646_4114 [torS] (relation type not given)
* N646_4114 [torS] -> N646_0096 [torR] (phosphorylation)
* N646_0096 [torR] => N646_0209 [torC]; N646_0210 [torA]; N646_0095 [torD]
* Ubiquinone/Menaquinone/2-Demethylmenaquinone -| N646_2641 [arcB]
* N646_2641 [arcB] -> N646_2643 [arcA] (phosphorylation)
* N646_1430 [glnD] -> N646_1408 [glnB]
* N646_1408 [glnB] -> N646_2306 [glnL]
* N646_2306 [glnL] -> N646_2305 [glnG] (phosphorylation)
* N646_2305 [glnG] => N646_2308 [glnA]
* Nitrogen is linked to N646_2306 [glnL] (relation type not given)
* Succinate/(S)-Malate/L-Aspartate is linked to N646_3065 [dctB]/N646_3441 [dctB] (relation type not given)
* N646_1762 [rpoN] => N646_1616 [pilA]
* the complex of N646_1333 [cheA] + N646_3932 [aer] group (N646_3932 [aer], N646_4559 [aer], N646_0031 [mcp], N646_0139 [mcp], N646_0150 [mcp], N646_0544 [mcp], N646_0654 [mcp], N646_0974 [mcp], N646_0985 [mcp], N646_1266 [mcp], N646_1719 [mcp], N646_2372 [mcp], N646_2581 [mcp], N646_3168 [mcp], N646_3181 [mcp], N646_3212 [mcp], N646_3386 [mcp], N646_3484 [mcp], N646_3926 [mcp], N646_4232 [mcp], N646_4375 [mcp], N646_4528 [mcp], N646_4597 [mcp], N646_4651 [mcp]) + N646_1329 [cheW]/N646_1330 [cheW] -> N646_0472 [cheY]/N646_1335 [cheY]; N646_1332 [cheB]; N646_1113 [cheV] group (N646_1113 [cheV], N646_2922 [cheV], N646_3078 [cheV], N646_4150 [cheV]) (phosphorylation)
* N646_1332 [cheB] -| N646_3932 [aer] group (demethylation)
* N646_2923 [cheR] -> N646_3932 [aer] group (methylation)
* CAI-1 is linked to N646_4141 [cqsS] (relation type not given)
* N646_4141 [cqsS] -> N646_1173 [luxU] (phosphorylation)
* N646_1173 [luxU] -> N646_1174 [luxO] (phosphorylation)
* AI-2 is linked to N646_3892 [luxP] (relation type not given)
* the complex of N646_3893 [luxQ] + N646_3892 [luxP] -> N646_1173 [luxU] (phosphorylation)
* N-(3-(S)-Hydroxybutyryl)homoserine lactone is linked to N646_1049 [luxN] (relation type not given)
* N646_1049 [luxN] -> N646_1173 [luxU] (phosphorylation)
* Tetrathionate is linked to N646_1089 [ttrS] (relation type not given)
* N646_1089 [ttrS] -> N646_1088 [ttrR] (phosphorylation)
* N646_1088 [ttrR] => N646_1092 [ttrA]; N646_1090 [ttrB]; N646_1091 [ttrC]
* N646_1360 [flrA] => N646_1359 [flrB]
* N646_1359 [flrB] -> N646_1358 [flrC]/N646_3256 [flrC] (phosphorylation)
* N646_1762 [rpoN] => N646_1359 [flrB]
* Pyruvate -> N646_2692 [btsS]
* N646_2692 [btsS] -> N646_2691 [btsR] (phosphorylation)
* N646_2920 [flgM]/N646_3693 [flgM] -| N646_1336 [fliA]/N646_3272 [fliA]

Genes:
* N646_0296: malate oxidoreductase [K00027; EC 1.1.1.38]
* N646_1929: fumarate reductase [K00244; EC 1.3.5.1]
* N646_1930: succinate dehydrogenase [K00245; EC 1.3.5.1]
* N646_1931: succinate dehydrogenase subunit C [K00246]
* N646_1932: succinate dehydrogenase subunit D [K00247]
* N646_0594: cytochrome c oxidase, subunit CcoN [K00404; EC 7.1.1.9]
* N646_0593: cytochrome c oxidase cbb3-type subunit II [K00405]
* N646_0591: cytochrome c oxidase cbb3-type subunit III [K00406]
* N646_0592: cytochrome c oxidase cbb3-type subunit IV [K00407]
* N646_2597: ubiquinol-cytochrome c reductase, iron-sulfur subunit [K00411; EC 7.1.1.8]
* N646_2598: ubiquinol-cytochrome c reductase cytochrome b subunit [K00412]
* N646_2599: ubiquinol-cytochrome c reductase cytochrome c1 subunit [K00413]
* N646_0114: cytochrome D ubiquinol oxidase, subunit I [K00425; EC 7.1.1.7]
* N646_0137: hypothetical protein [K00425; EC 7.1.1.7]
* N646_3627: putative quinol oxidase subunit i transmembrane protein [K00425; EC 7.1.1.7]
* N646_4040: cytochrome BD2, subunit I [K00425; EC 7.1.1.7]
* N646_0115: cytochrome D ubiquinol oxidase, subunit II [K00426; EC 7.1.1.7]
* N646_0136: hypothetical protein [K00426; EC 7.1.1.7]
* N646_3626: putative quinol oxidase subunit ii transmembrane protein [K00426; EC 7.1.1.7]
* N646_4039: cytochrome BD2, subunit II [K00426; EC 7.1.1.7]
* N646_2923: chemotaxis methyltransferase CheR [K00575; EC 2.1.1.80]
* N646_3909: acetyl-CoA acetyltransferase [K00626; EC 2.3.1.9]
* N646_4052: putative acyl-CoA thiolase [K00626; EC 2.3.1.9]
* N646_4511: putative acyl-CoA thiolase [K00626; EC 2.3.1.9]
* N646_1430: [Protein-PII] uridylyltransferase [K00990; EC 2.7.7.59]
* N646_1271: alkaline phosphatase [K01077; EC 3.1.3.1]
* N646_0299: putative alkaline phosphatase [K01113; EC 3.1.3.1]
* N646_1713: glutaminase [K01425; EC 3.5.1.2]
* N646_3968: putative exported beta-lactamase protein [K01467; EC 3.5.2.6]
* N646_2308: glutamine synthetase [K01915; EC 6.3.1.2]
* N646_3324: capsular polysaccharide transport protein [K01991]
* N646_2726: putative phosphate ABC transporter, periplasmic phosphate-binding protein [K02040]
* N646_3180: phosphate ABC transporter, periplasmic phosphate-binding protein [K02040]
* N646_4557: ABC transporter, periplasmic substrate-binding protein [K02040]
* N646_4622: putative cytochrome c oxidase assembly protein [K02259; EC 1.17.99.9]
* N646_2189: chromosomal replication initiation protein [K02313]
* N646_2920: polar flagellar FlgM [K02398]
* N646_3693: LfgM [K02398]
* N646_1336: flagellar biosynthesis sigma factor [K02405]
* N646_3272: flagellar-specific transcription initiation factor sigma, LafS [K02405]
* N646_1365: flagellin [K02406]
* N646_1366: flagellin [K02406]
* N646_1367: flagellin [K02406]
* N646_2936: flagellin [K02406]
* N646_2937: flagellin [K02406]
* N646_2938: polar flagellin FlaE [K02406]
* N646_3266: lateral flagellin LafA [K02406]
* N646_2842: flagellar motor protein [K02556]
* N646_3273: flagellar motor protein [K02556]
* N646_1616: type IV pilin [K02650]
* N646_1762: RNA polymerase sigma-54 factor [K03092]
* N646_0031: methyl-accepting chemotaxis protein [K03406]
* N646_0139: putative chemotaxis transducer [K03406]
* N646_0150: hypothetical protein [K03406]
* N646_0544: methyl-accepting chemotaxis protein [K03406]
* N646_0654: Methyl-accepting chemotaxis protein [K03406]
* N646_0974: Hemolysin secretion protein [K03406]
* N646_0985: methyl-accepting chemotaxis protein [K03406]
* N646_1266: putative methyl-accepting chemotaxis transmembrane protein [K03406]
* N646_1719: methyl-accepting chemotaxis protein [K03406]
* N646_2372: Methyl-accepting chemotaxis protein [K03406]
* N646_2581: methyl-accepting chemotaxis protein [K03406]
* N646_3168: methyl-accepting chemotaxis protein [K03406]
* N646_3181: methyl-accepting chemotaxis protein [K03406]
* N646_3212: methyl-accepting chemotaxis protein [K03406]
* N646_3386: putative methyl-accepting chemotaxis protein [K03406]
* N646_3484: methyl-accepting chemotaxis protein [K03406]
* N646_3926: methyl-accepting chemotaxis protein [K03406]
* N646_4232: methyl-accepting chemotaxis protein [K03406]
* N646_4375: methyl-accepting chemotaxis protein [K03406]
* N646_4528: putative chemotaxis transducer [K03406]
* N646_4597: putative chemotaxis transducer [K03406]
* N646_4651: methyl-accepting chemotaxis protein [K03406]
* N646_1333: chemotaxis protein CheA [K03407; EC 2.7.13.3]
* N646_1329: chemotaxis protein CheW [K03408]
* N646_1330: hypothetical protein [K03408]
* N646_1332: chemotaxis-specific methylesterase [K03412; EC 3.1.1.61, 3.5.1.44]
* N646_0472: putative chemotaxis protein CheY [K03413]
* N646_1335: hypothetical protein [K03413]
* N646_1113: chemotaxis protein CheV [K03415]
* N646_2922: chemotaxis CheV [K03415]
* N646_3078: chemotaxis protein CheV, putative [K03415]
* N646_4150: chemotaxis protein CheV [K03415]
* N646_0209: cytochrome c-type protein TorC [K03532]
* N646_0095: cytoplasmic chaperone TorD subfamily, putative [K03533]
* N646_1640: carbon storage regulator [K03563]
* N646_3932: methyl-accepting chemotaxis protein [K03776]
* N646_4559: methyl-accepting chemotaxis protein [K03776]
* N646_1408: nitrogen regulatory protein P-II 1 [K04751]
* N646_2592: protease DO [K04771; EC 3.4.21.107]
* N646_3225: CsuC [K07346]
* N646_3224: CsuD [K07347]
* N646_2725: phosphate regulon sensor protein phoR [K07636; EC 2.7.13.3]
* N646_2345: Osmolarity sensor protein envZ [K07638; EC 2.7.13.3]
* N646_3851: sensor histidine kinase [K07639; EC 2.7.13.3]
* N646_1947: two-component sensor protein [K07640; EC 2.7.13.3]
* N646_3286: sensor protein CreC [K07641; EC 2.7.13.3]
* N646_4114: sensor protein TorS [K07647; EC 2.7.13.3]
* N646_2641: sensor histidine kinase FexB [K07648; EC 2.7.13.3]
* N646_2724: two-component system, OmpR family, phosphate regulon response regulator PhoB [K07657]
* N646_2344: two-component system, OmpR family, phosphate regulon response regulator OmpR [K07659]
* N646_3852: two-component system, OmpR family, response regulator RstA [K07661]
* N646_3287: two-component system, OmpR family, catabolic regulation response regulator CreB [K07663]
* N646_3154: two-component system, OmpR family, KDP operon response regulator KdpE [K07667]
* N646_3918: nitrate\/nitrite sensor protein NarQ [K07674; EC 2.7.13.3]
* N646_4343: sensory histidine kinase UhpB [K07675; EC 2.7.13.3]
* N646_0419: putative histidine kinase [K07678; EC 2.7.13.3]
* N646_1660: sensor histidine kinase\/response regulator [K07678; EC 2.7.13.3]
* N646_4144: putative sensory box sensor histidine kinase\/response regulator VieS [K07679; EC 2.7.13.3]
* N646_0988: two-component system, NarL family, nitrate/nitrite response regulator NarL [K07684]
* N646_3919: two-component system, NarL family, nitrate/nitrite response regulator NarP [K07685]
* N646_1028: two-component system, NarL family, invasion response regulator UvrY [K07689]
* N646_2306: nitrogen regulation protein rtrB (nitrogen regulator II, NRII), sensor kinase [K07708; EC 2.7.13.3]
* N646_2305: two-component system, NtrC family, nitrogen regulation response regulator GlnG [K07712]
* N646_0096: two-component system, OmpR family, torCAD operon response regulator TorR [K07772]
* N646_2643: two-component system, OmpR family, aerobic respiration control protein ArcA [K07773]
* N646_4345: regulatory protein UhpC [K07783]
* N646_4341: sugar phosphate antiporter [K07784]
* N646_4680: cation efflux system protein CusA [K07787]
* N646_4359: anaerobic C4-dicarboxylate transporter [K07792]
* N646_0718: hypothetical protein [K07793]
* N646_0717: hypothetical protein [K07794]
* N646_0716: UPF0065 protein in clcB-clcD intergenic region [K07795]
* N646_4678: outer membrane protein [K07796]
* N646_4679: copper\/silver resistance periplasmic protein [K07798]
* N646_0210: trimethylamine-N-oxide reductase [K07811; EC 1.7.2.3]
* N646_4135: putative oxalate\/formate antiporter [K08177]
* N646_1092: putative tetrathionate reductase, subunit A [K08357]
* N646_1090: tetrathionate reductase, subunit B [K08358]
* N646_1091: putative tetrathionate reductase complex, subunit C [K08359]
* N646_3365: hypothetical protein [K09476]
* N646_3065: C4-dicarboxylate transport sensor protein [K10125; EC 2.7.13.3]
* N646_3441: putative C4-dicarboxylate transport sensor protein [K10125; EC 2.7.13.3]
* N646_3893: sensor protein LuxQ [K10909; EC 2.7.13.3, 3.1.3.-]
* N646_3892: autoinducer 2-binding periplasmic protein LuxP [K10910]
* N646_1173: two-component system, phosphorelay protein LuxU [K10911]
* N646_1174: two-component system, repressor protein LuxO [K10912]
* N646_1609: TetR/AcrR family transcriptional regulator, hemagglutinin/protease regulatory protein [K10913]
* N646_4141: sensor histidine kinase\/response regulator LuxN [K10916; EC 2.7.13.3, 3.1.3.-]
* N646_1360: polar flagellar protein FlaK [K10941]
* N646_1359: FlaL [K10942; EC 2.7.13.3]
* N646_1358: Acetoacetate metabolism regulatory protein atoC [K10943]
* N646_3256: two-component response regulator [K10943]
* N646_0992: trap-type mannitol\/chloroaromatic compound transport system, periplasmic component [K11688]
* N646_3060: TRAP-type C4-dicarboxylate transport system component [K11688]
* N646_3372: hypothetical protein [K11688]
* N646_0991: hypothetical protein [K11689]
* N646_3061: putative C4-dicarboxylate transport protein DctQ [K11689]
* N646_3373: hypothetical protein [K11689]
* N646_0990: hypothetical protein [K11690]
* N646_3062: C4-dicarboxylate transport protein [K11690]
* N646_3374: hypothetical protein [K11690]
* N646_0780: hypothetical protein [K12340]
* N646_1080: putative outer membrane protein TolC [K12340]
* N646_2584: outer membrane channel protein [K12340]
* N646_4606: ABC-transporter outer membrane component [K12340]
* N646_1089: putative tetrathionate reductase complex: sensory transduction histidine kinase [K13040; EC 2.7.13.3]
* N646_1088: two-component system, LuxR family, response regulator TtrR [K13041]
* N646_1049: sensor protein LuxN [K15850; EC 2.7.13.3, 3.1.3.-]
* N646_3326: putative tyrosine kinase [K16692; EC 2.7.10.3]
* N646_4118: two-component system, OmpR family, response regulator PfeR [K19610]
* N646_4605: hypothetical protein [K19691; EC 2.7.13.3]
* N646_3472: putative two-component sensor [K20974; EC 2.7.13.3]
* N646_1140: phosphotyrosine protein phosphatase [K25307; EC 3.1.3.48]
* N646_3325: Protein tyrosine phosphatase [K25307; EC 3.1.3.48]
* N646_3223: CsuE [K27078]
* N646_3226: CsuB [K27078]
* N646_3227: CsuA [K27078]
* N646_2692: hypothetical protein [K27882; EC 2.7.13.3]
* N646_2691: two-component system, LytTR family, low-concentration pyruvate response regulator [K27883]

The pathway described above: Two-component system - Vibrio alginolyticus
KEGG pathway vag02020
Class: Environmental Information Processing > Signal transduction
